23S rRNA modification in Methanospirillum hungatei JF-1

Genome GCF_000013445.1 (Euryarchaeota); 3 of 12 orthologous groups present.

- RlmE, 23S rRNA U2552 (ribose-2'-O)-methylase RlmE/FtsJ (COG0293; EC 2.1.1.166): MHUN_RS07770 (WP_011448490.1, 207 aa)
  uridine(2552) in 23S rRNA + S-adenosyl-L-methionine = 2'-O-methyluridine(2552) in 23S rRNA + S-adenosyl-L-homocysteine + H(+)
- RlmH, 23S rRNA pseudoU1915 N3-methylase RlmH (COG1576; EC 2.1.1.177): MHUN_RS13535 (WP_011449549.1, 159 aa)
  pseudouridine(1915) in 23S rRNA + S-adenosyl-L-methionine = N(3)-methylpseudouridine(1915) in 23S rRNA + S-adenosyl-L-homocysteine + H(+)
- RlhA, 23S rRNA C2501 and tRNA U34 5'-hydroxylation protein RlhA/YrrN/YrrO (COG0826): MHUN_RS05375 (WP_011448057.1, 834 aa)
Not found in this genome: RlmF (COG3129), RlmJ (COG2961), RlmK (COG1092), RlmL (COG0116), RlmM (COG2933), RlmN (COG0820), RluA (COG0564), MrnC (COG1939), YhaM (COG3481)
